Vitamins and Cofactor Biosynthesis in Actinoplanes philippinensis DSM 43019
Subsystem of EMBL GEMs Actinoplanes philippinensis DSM 43019, a genome-scale metabolic model of Actinoplanes philippinensis DSM 43019. It holds 10 reactions and 11 genes.
The model file names no subsystems; reactions are grouped by the subsystem or pathway that their identifiers have in BiGG, VMH, KEGG or MetaCyc, so a group may be only a fragment of its pathway.

reaction | equation | compartment | EC | gene rule | PMID
ACPS: Acyl Carrier Protein Synthase | Coenzyme A + H2O => 2 H+ + Pantetheine 4'-phosphate + Adenosine 3',5'-bisphosphate | cytosol | 3.6.1.- | WP_093619409.1 | -
FUTS: Futalosine synthase | Chorismate + H+ + IMP + Phosphoenolpyruvate => CO2 + 2 Phosphate + Pyruvate + Futalosine | cytosol | - | WP_093620055.1 | -
FUTH: Futalosine hydrolase | H2O + Futalosine => Hypoxanthine + De-hypoxanthine futalosine | cytosol | 3.2.2.26 | WP_093620151.1 | -
DHXFUTC: Dehypoxanthinylfutalosine cyclase | 2 S-Adenosyl-L-methionine + 2 Flavodoxin reduced + De-hypoxanthine futalosine => 2 5'-Deoxyadenosine + 2 Flavodoxin semi oxidized + 2 L-Methionine + Cyclic de-hypoxanthine futalosine | cytosol | - | WP_093620039.1 or WP_093620059.1 | -
DHNAS: 1,4-dihydroxy-6-naphthoate synthase | Cyclic de-hypoxanthine futalosine => 1,4-Dihydroxy-2-naphthoate + D-Glyceraldehyde | cytosol | - | WP_093620146.1 | -
HMPK2: Hydroxymethylpyrimidine kinase (CTP) | 4-Amino-5-hydroxymethyl-2-methylpyrimidine + CTP => 4-Amino-2-methyl-5-phosphomethylpyrimidine + CDP + H+ | cytosol | - | WP_093618924.1 | -
HMPK3: Hydroxymethylpyrimidine kinase (UTP) | 4-Amino-5-hydroxymethyl-2-methylpyrimidine + UTP => 4-Amino-2-methyl-5-phosphomethylpyrimidine + H+ + UDP | cytosol | - | WP_093618924.1 | -
HMPK4: Hydroxymethylpyrimidine kinase (GTP) | 4-Amino-5-hydroxymethyl-2-methylpyrimidine + GTP => 4-Amino-2-methyl-5-phosphomethylpyrimidine + GDP + H+ | cytosol | - | WP_093618924.1 | -
MECDPDH4: 2C-methyl-D-erythritol 2,4 cyclodiphosphate dehydratase | 2-C-methyl-D-erythritol 2,4-cyclodiphosphate + H+ + Ferredoxin (reduced form 4:2) => 1-hydroxy-2-methyl-2-(E)-butenyl 4-diphosphate + H2O + Ferredoxin (oxidized form 4:2) | cytosol | - | WP_093619914.1 | -
PPNCL: Phosphopantothenate-cysteine ligase | D-4'-Phosphopantothenate + CTP + L-Cysteine => N-((R)-4-Phosphopantothenoyl)-L-cysteine + CDP + H+ + Phosphate | cytosol | 6.3.2.5 | WP_093610981.1 or WP_093613814.1 or WP_093619686.1 | -

Genes: WP_093619409.1, WP_093620146.1, WP_093620039.1, WP_093620059.1, WP_093620151.1, WP_093620055.1, WP_093618924.1, WP_093619914.1, WP_093610981.1, WP_093613814.1, WP_093619686.1